Organism: Cryobacterium ruanii. Proteins placed by automatic annotation (unreviewed entries).

Member: apolipoprotein N-acyltransferase (EC 2.3.1.269). Genes: lnt (E3T47_04315, A0A4R9AQ35)
  N-terminal S-1,2-diacyl-sn-glyceryl-L-cysteinyl-[lipoprotein] + a glycerophospholipid = N-acyl-S-1,2-diacyl-sn-glyceryl-L-cysteinyl-[lipoprotein] + a 2-acyl-sn-glycero-3-phospholipid + H(+) [RHEA:48228]

Pathway: lipoprotein biosynthesis (N-acyl transfer) (protein modification) in Cryobacterium ruanii.
